Organism: Panicum virgatum
Source: PlantRegMap (part 5 of 12)

Genes with the motif in their promoter, continued:
Pavir.4KG063800 Pavir.4KG064000 Pavir.4KG064800 Pavir.4KG064900 Pavir.4KG066400 Pavir.4KG067100 Pavir.4KG067200 Pavir.4KG067300 Pavir.4KG067600 Pavir.4KG068700 Pavir.4KG068900 Pavir.4KG070200 Pavir.4KG070600 Pavir.4KG070900 Pavir.4KG071200 Pavir.4KG071300 Pavir.4KG071700 Pavir.4KG071800 Pavir.4KG071900 Pavir.4KG072000 Pavir.4KG072100 Pavir.4KG073000 Pavir.4KG074200 Pavir.4KG074400 Pavir.4KG074900
Pavir.4KG077000 Pavir.4KG077100 Pavir.4KG077300 Pavir.4KG077500 Pavir.4KG077600 Pavir.4KG077700 Pavir.4KG077900 Pavir.4KG078100 Pavir.4KG078300 Pavir.4KG078600 Pavir.4KG079300 Pavir.4KG079700 Pavir.4KG079900 Pavir.4KG080100 Pavir.4KG080300 Pavir.4KG080900 Pavir.4KG081400 Pavir.4KG081500 Pavir.4KG081700 Pavir.4KG082200 Pavir.4KG083300 Pavir.4KG083400 Pavir.4KG083800 Pavir.4KG084300 Pavir.4KG084400
Pavir.4KG084500 Pavir.4KG084900 Pavir.4KG085200 Pavir.4KG085700 Pavir.4KG085800 Pavir.4KG085900 Pavir.4KG086400 Pavir.4KG087600 Pavir.4KG087900 Pavir.4KG089300 Pavir.4KG090000 Pavir.4KG090200 Pavir.4KG091300 Pavir.4KG092100 Pavir.4KG092200 Pavir.4KG092300 Pavir.4KG092700 Pavir.4KG092900 Pavir.4KG093100 Pavir.4KG093200 Pavir.4KG093300 Pavir.4KG093400 Pavir.4KG093600 Pavir.4KG093900 Pavir.4KG094300
Pavir.4KG094700 Pavir.4KG094800 Pavir.4KG095100 Pavir.4KG096500 Pavir.4KG096600 Pavir.4KG097000 Pavir.4KG097100 Pavir.4KG097200 Pavir.4KG097500 Pavir.4KG097600 Pavir.4KG098400 Pavir.4KG098500 Pavir.4KG098600 Pavir.4KG098700 Pavir.4KG099000 Pavir.4KG099300 Pavir.4KG099500 Pavir.4KG099600 Pavir.4KG100800 Pavir.4KG101000 Pavir.4KG101200 Pavir.4KG102100 Pavir.4KG102200 Pavir.4KG103100 Pavir.4KG104900
Pavir.4KG107200 Pavir.4KG107400 Pavir.4KG107600 Pavir.4KG107700 Pavir.4KG107900 Pavir.4KG108300 Pavir.4KG109700 Pavir.4KG109900 Pavir.4KG110000 Pavir.4KG110200 Pavir.4KG110900 Pavir.4KG111200 Pavir.4KG112200 Pavir.4KG113000 Pavir.4KG113600 Pavir.4KG115100 Pavir.4KG116000 Pavir.4KG117600 Pavir.4KG117800 Pavir.4KG118800 Pavir.4KG119000 Pavir.4KG119200 Pavir.4KG119300 Pavir.4KG120800 Pavir.4KG121300
Pavir.4KG122200 Pavir.4KG122300 Pavir.4KG123100 Pavir.4KG123400 Pavir.4KG124400 Pavir.4KG124500 Pavir.4KG124800 Pavir.4KG124900 Pavir.4KG125300 Pavir.4KG125800 Pavir.4KG126500 Pavir.4KG127600 Pavir.4KG128100 Pavir.4KG128800 Pavir.4KG129800 Pavir.4KG130100 Pavir.4KG130200 Pavir.4KG133700 Pavir.4KG133800 Pavir.4KG134100 Pavir.4KG135400 Pavir.4KG135900 Pavir.4KG136100 Pavir.4KG136600 Pavir.4KG137100
Pavir.4KG138100 Pavir.4KG138200 Pavir.4KG138900 Pavir.4KG139900 Pavir.4KG140000 Pavir.4KG140200 Pavir.4KG140400 Pavir.4KG141400 Pavir.4KG143200 Pavir.4KG143600 Pavir.4KG144100 Pavir.4KG144300 Pavir.4KG144400 Pavir.4KG145200 Pavir.4KG145600 Pavir.4KG146700 Pavir.4KG147400 Pavir.4KG148400 Pavir.4KG148800 Pavir.4KG149700 Pavir.4KG150700 Pavir.4KG151000 Pavir.4KG151900 Pavir.4KG152400 Pavir.4KG152600
Pavir.4KG152800 Pavir.4KG154000 Pavir.4KG154100 Pavir.4KG154800 Pavir.4KG155700 Pavir.4KG156000 Pavir.4KG156800 Pavir.4KG158000 Pavir.4KG158600 Pavir.4KG158900 Pavir.4KG159100 Pavir.4KG159800 Pavir.4KG161100 Pavir.4KG161600 Pavir.4KG162000 Pavir.4KG162300 Pavir.4KG162500 Pavir.4KG162700 Pavir.4KG163300 Pavir.4KG164500 Pavir.4KG165100 Pavir.4KG165200 Pavir.4KG167800 Pavir.4KG167900 Pavir.4KG168300
Pavir.4KG169900 Pavir.4KG170000 Pavir.4KG170700 Pavir.4KG171300 Pavir.4KG171400 Pavir.4KG171600 Pavir.4KG172000 Pavir.4KG172100 Pavir.4KG172500 Pavir.4KG172600 Pavir.4KG173000 Pavir.4KG173700 Pavir.4KG174100 Pavir.4KG174300 Pavir.4KG175400 Pavir.4KG175700 Pavir.4KG175800 Pavir.4KG177300 Pavir.4KG177600 Pavir.4KG177700 Pavir.4KG178000 Pavir.4KG178100 Pavir.4KG178200 Pavir.4KG178400 Pavir.4KG179000
Pavir.4KG179200 Pavir.4KG179300 Pavir.4KG179800 Pavir.4KG180600 Pavir.4KG181000 Pavir.4KG181300 Pavir.4KG181500 Pavir.4KG182200 Pavir.4KG182300 Pavir.4KG182700 Pavir.4KG183100 Pavir.4KG183800 Pavir.4KG184100 Pavir.4KG184200 Pavir.4KG184800 Pavir.4KG184900 Pavir.4KG185800 Pavir.4KG187200 Pavir.4KG187400 Pavir.4KG187900 Pavir.4KG188300 Pavir.4KG188800 Pavir.4KG188900 Pavir.4KG189600 Pavir.4KG189800
Pavir.4KG190200 Pavir.4KG191400 Pavir.4KG192400 Pavir.4KG192600 Pavir.4KG192700 Pavir.4KG193200 Pavir.4KG193600 Pavir.4KG194500 Pavir.4KG194700 Pavir.4KG194900 Pavir.4KG195400 Pavir.4KG195500 Pavir.4KG195600 Pavir.4KG195900 Pavir.4KG196000 Pavir.4KG196900 Pavir.4KG198400 Pavir.4KG198600 Pavir.4KG199400 Pavir.4KG199500 Pavir.4KG200500 Pavir.4KG201000 Pavir.4KG201700 Pavir.4KG202300 Pavir.4KG202700
Pavir.4KG203300 Pavir.4KG203700 Pavir.4KG204300 Pavir.4KG204700 Pavir.4KG204800 Pavir.4KG205000 Pavir.4KG205600 Pavir.4KG205900 Pavir.4KG206200 Pavir.4KG206800 Pavir.4KG207600 Pavir.4KG208300 Pavir.4KG208900 Pavir.4KG212500 Pavir.4KG213700 Pavir.4KG213800 Pavir.4KG214100 Pavir.4KG214300 Pavir.4KG214600 Pavir.4KG214800 Pavir.4KG215200 Pavir.4KG215900 Pavir.4KG216500 Pavir.4KG217100 Pavir.4KG217200
Pavir.4KG218000 Pavir.4KG218100 Pavir.4KG218200 Pavir.4KG218300 Pavir.4KG220100 Pavir.4KG220600 Pavir.4KG220700 Pavir.4KG221300 Pavir.4KG221400 Pavir.4KG222200 Pavir.4KG222600 Pavir.4KG222700 Pavir.4KG222900 Pavir.4KG223700 Pavir.4KG224000 Pavir.4KG224700 Pavir.4KG224800 Pavir.4KG225100 Pavir.4KG225500 Pavir.4KG225700 Pavir.4KG226200 Pavir.4KG226300 Pavir.4KG227400 Pavir.4KG228500 Pavir.4KG228600
Pavir.4KG228700 Pavir.4KG230500 Pavir.4KG230900 Pavir.4KG231500 Pavir.4KG231900 Pavir.4KG232000 Pavir.4KG232100 Pavir.4KG232800 Pavir.4KG234200 Pavir.4KG235000 Pavir.4KG237000 Pavir.4KG238700 Pavir.4KG239300 Pavir.4KG239500 Pavir.4KG239600 Pavir.4KG241100 Pavir.4KG241700 Pavir.4KG241900 Pavir.4KG242700 Pavir.4KG245000 Pavir.4KG245300 Pavir.4KG245900 Pavir.4KG247500 Pavir.4KG247600 Pavir.4KG247900
Pavir.4KG248100 Pavir.4KG248200 Pavir.4KG248300 Pavir.4KG248600 Pavir.4KG249000 Pavir.4KG250300 Pavir.4KG250900 Pavir.4KG251800 Pavir.4KG252000 Pavir.4KG253000 Pavir.4KG253200 Pavir.4KG253300 Pavir.4KG253500 Pavir.4KG253900 Pavir.4KG254000 Pavir.4KG254300 Pavir.4KG254700 Pavir.4KG254800 Pavir.4KG254900 Pavir.4KG255000 Pavir.4KG256300 Pavir.4KG259200 Pavir.4KG260100 Pavir.4KG260500 Pavir.4KG260800
Pavir.4KG261000 Pavir.4KG262900 Pavir.4KG263000 Pavir.4KG263100 Pavir.4KG263300 Pavir.4KG264200 Pavir.4KG265200 Pavir.4KG265400 Pavir.4KG266100 Pavir.4KG266800 Pavir.4KG267100 Pavir.4KG267700 Pavir.4KG267800 Pavir.4KG268300 Pavir.4KG268900 Pavir.4KG269400 Pavir.4KG270000 Pavir.4KG271000 Pavir.4KG271300 Pavir.4KG271700 Pavir.4KG271800 Pavir.4KG272400 Pavir.4KG273300 Pavir.4KG273400 Pavir.4KG274200
Pavir.4KG274600 Pavir.4KG275300 Pavir.4KG276300 Pavir.4KG278100 Pavir.4KG279000 Pavir.4KG279200 Pavir.4KG279600 Pavir.4KG280400 Pavir.4KG280900 Pavir.4KG281700 Pavir.4KG281900 Pavir.4KG282100 Pavir.4KG282400 Pavir.4KG283100 Pavir.4KG285300 Pavir.4KG286500 Pavir.4KG286700 Pavir.4KG287700 Pavir.4KG290400 Pavir.4KG291000 Pavir.4KG293200 Pavir.4KG294700 Pavir.4KG294800 Pavir.4KG298000 Pavir.4KG298100
Pavir.4KG299300 Pavir.4KG300300 Pavir.4KG300500 Pavir.4KG301100 Pavir.4KG301800 Pavir.4KG302600 Pavir.4KG302700 Pavir.4KG303400 Pavir.4KG304800 Pavir.4KG304900 Pavir.4KG305000 Pavir.4KG305200 Pavir.4KG305400 Pavir.4KG305600 Pavir.4KG305800 Pavir.4KG306000 Pavir.4KG306500 Pavir.4KG307000 Pavir.4KG307300 Pavir.4KG308100 Pavir.4KG308300 Pavir.4KG309400 Pavir.4KG309500 Pavir.4KG309600 Pavir.4KG309700
Pavir.4KG310200 Pavir.4KG311000 Pavir.4KG311200 Pavir.4KG311500 Pavir.4KG311600 Pavir.4KG311700 Pavir.4KG312000 Pavir.4KG313000 Pavir.4KG313100 Pavir.4KG314300 Pavir.4KG314400 Pavir.4KG314500 Pavir.4KG315000 Pavir.4KG315700 Pavir.4KG315900 Pavir.4KG316400 Pavir.4KG316600 Pavir.4KG317100 Pavir.4KG317400 Pavir.4KG317600 Pavir.4KG318600 Pavir.4KG318700 Pavir.4KG319000 Pavir.4KG319300 Pavir.4KG319900
Pavir.4KG320000 Pavir.4KG320600 Pavir.4KG321400 Pavir.4KG322000 Pavir.4KG324000 Pavir.4KG324300 Pavir.4KG325000 Pavir.4KG325900 Pavir.4KG326200 Pavir.4KG326300 Pavir.4KG327200 Pavir.4KG327300 Pavir.4KG327500 Pavir.4KG328300 Pavir.4KG329200 Pavir.4KG329400 Pavir.4KG329700 Pavir.4KG330000 Pavir.4KG330300 Pavir.4KG330600 Pavir.4KG331500 Pavir.4KG331700 Pavir.4KG332100 Pavir.4KG333300 Pavir.4KG333800
Pavir.4KG333900 Pavir.4KG334700 Pavir.4KG334800 Pavir.4KG335100 Pavir.4KG335300 Pavir.4KG335500 Pavir.4KG335700 Pavir.4KG335900 Pavir.4KG336000 Pavir.4KG337400 Pavir.4KG337800 Pavir.4KG338200 Pavir.4KG338300 Pavir.4KG338400 Pavir.4KG338800 Pavir.4KG339600 Pavir.4KG340100 Pavir.4KG340500 Pavir.4KG341400 Pavir.4KG342200 Pavir.4KG342400 Pavir.4KG342600 Pavir.4KG342900 Pavir.4KG343200 Pavir.4KG343300
Pavir.4KG343400 Pavir.4KG343500 Pavir.4KG343600 Pavir.4KG343800 Pavir.4KG344100 Pavir.4KG344200 Pavir.4KG344600 Pavir.4KG344800 Pavir.4KG344900 Pavir.4KG345600 Pavir.4KG347100 Pavir.4KG347200 Pavir.4KG348400 Pavir.4KG349000 Pavir.4KG349100 Pavir.4KG349500 Pavir.4KG349600 Pavir.4KG349700 Pavir.4KG349800 Pavir.4KG350100 Pavir.4KG351500 Pavir.4KG351600 Pavir.4KG352200 Pavir.4KG352700 Pavir.4KG353200
Pavir.4KG355200 Pavir.4KG355400 Pavir.4KG356100 Pavir.4KG356400 Pavir.4KG357300 Pavir.4KG357400 Pavir.4KG357600 Pavir.4KG357900 Pavir.4KG358100 Pavir.4KG358200 Pavir.4KG358800 Pavir.4KG359400 Pavir.4KG360000 Pavir.4KG360300 Pavir.4KG360400 Pavir.4KG361500 Pavir.4KG361900 Pavir.4KG362300 Pavir.4KG362500 Pavir.4KG363000 Pavir.4KG363300 Pavir.4KG363400 Pavir.4KG364000 Pavir.4KG364200 Pavir.4KG364600
Pavir.4KG365000 Pavir.4KG365100 Pavir.4KG365300 Pavir.4KG365400 Pavir.4KG365600 Pavir.4KG366100 Pavir.4KG366700 Pavir.4KG366800 Pavir.4KG366900 Pavir.4KG367000 Pavir.4KG367600 Pavir.4KG368500 Pavir.4KG368900 Pavir.4KG369500 Pavir.4KG369900 Pavir.4KG370200 Pavir.4KG370300 Pavir.4KG370500 Pavir.4KG370700 Pavir.4KG371000 Pavir.4KG371700 Pavir.4KG372200 Pavir.4KG372300 Pavir.4KG374000 Pavir.4KG374200
Pavir.4KG374300 Pavir.4KG374700 Pavir.4KG375100 Pavir.4KG375500 Pavir.4KG375700 Pavir.4KG375800 Pavir.4KG376200 Pavir.4KG376800 Pavir.4KG377000 Pavir.4KG377300 Pavir.4KG379100 Pavir.4KG379200 Pavir.4KG380200 Pavir.4KG381000 Pavir.4KG381300 Pavir.4KG382300 Pavir.4KG382500 Pavir.4KG383200 Pavir.4KG383300 Pavir.4KG383700 Pavir.4KG384000 Pavir.4KG384600 Pavir.4KG385000 Pavir.4KG385400 Pavir.4KG385600
Pavir.4KG385700 Pavir.4KG385900 Pavir.4KG386300 Pavir.4KG386400 Pavir.4KG386800 Pavir.4KG387400 Pavir.4KG387700 Pavir.4KG388000 Pavir.4KG389000 Pavir.4KG389100 Pavir.4KG389200 Pavir.4KG389400 Pavir.4KG389500 Pavir.4KG389700 Pavir.4KG390200 Pavir.4KG390900 Pavir.4KG391000 Pavir.4KG392100 Pavir.4KG392200 Pavir.4KG392400 Pavir.4KG392800 Pavir.4KG394800 Pavir.4KG395000 Pavir.4KG395200 Pavir.4KG395300
Pavir.4KG395600 Pavir.4KG395700 Pavir.4KG395800 Pavir.4KG395900 Pavir.4KG396000 Pavir.4KG396300 Pavir.4KG396700 Pavir.4KG396800 Pavir.4KG397000 Pavir.4KG397300 Pavir.4KG397700 Pavir.4KG398500 Pavir.4KG398900 Pavir.4KG402100 Pavir.4KG402700 Pavir.4KG402800 Pavir.4KG404500 Pavir.4KG404600 Pavir.4KG404700 Pavir.4KG405300 Pavir.4KG405400 Pavir.4KG405500 Pavir.4KG405900 Pavir.4KG406500 Pavir.4KG407100
Pavir.4KG407700 Pavir.4KG409000 Pavir.4KG409400 Pavir.4KG409800 Pavir.4KG410200 Pavir.4KG410300 Pavir.4KG411800 Pavir.4NG000800 Pavir.4NG001600 Pavir.4NG002100 Pavir.4NG002200 Pavir.4NG002500 Pavir.4NG003500 Pavir.4NG003600 Pavir.4NG004200 Pavir.4NG005100 Pavir.4NG005200 Pavir.4NG006100 Pavir.4NG006900 Pavir.4NG007000 Pavir.4NG007300 Pavir.4NG007800 Pavir.4NG009000 Pavir.4NG009300 Pavir.4NG009500
Pavir.4NG009700 Pavir.4NG009900 Pavir.4NG010100 Pavir.4NG011300 Pavir.4NG012200 Pavir.4NG013100 Pavir.4NG014100 Pavir.4NG015800 Pavir.4NG016400 Pavir.4NG017000 Pavir.4NG018000 Pavir.4NG018400 Pavir.4NG018500 Pavir.4NG018800 Pavir.4NG019000 Pavir.4NG019600 Pavir.4NG020300 Pavir.4NG020400 Pavir.4NG020500 Pavir.4NG020800 Pavir.4NG020900 Pavir.4NG021400 Pavir.4NG022900 Pavir.4NG023300 Pavir.4NG023400
Pavir.4NG023700 Pavir.4NG023800 Pavir.4NG024600 Pavir.4NG026000 Pavir.4NG026200 Pavir.4NG026800 Pavir.4NG027000 Pavir.4NG027300 Pavir.4NG027700 Pavir.4NG028100 Pavir.4NG030400 Pavir.4NG030500 Pavir.4NG030600 Pavir.4NG031000 Pavir.4NG031600 Pavir.4NG032400 Pavir.4NG033600 Pavir.4NG034800 Pavir.4NG035300 Pavir.4NG035500 Pavir.4NG036100 Pavir.4NG036800 Pavir.4NG036900 Pavir.4NG037000 Pavir.4NG037200
Pavir.4NG037300 Pavir.4NG037600 Pavir.4NG037800 Pavir.4NG037900 Pavir.4NG038300 Pavir.4NG038400 Pavir.4NG038500 Pavir.4NG038600 Pavir.4NG038800 Pavir.4NG039200 Pavir.4NG040500 Pavir.4NG041400 Pavir.4NG041600 Pavir.4NG041700 Pavir.4NG041800 Pavir.4NG042400 Pavir.4NG042600 Pavir.4NG043000 Pavir.4NG043500 Pavir.4NG043700 Pavir.4NG043800 Pavir.4NG044200 Pavir.4NG044700 Pavir.4NG045300 Pavir.4NG045400
Pavir.4NG046700 Pavir.4NG046900 Pavir.4NG047800 Pavir.4NG048000 Pavir.4NG048700 Pavir.4NG049000 Pavir.4NG049100 Pavir.4NG051200 Pavir.4NG052900 Pavir.4NG053000 Pavir.4NG053600 Pavir.4NG055100 Pavir.4NG055400 Pavir.4NG057100 Pavir.4NG057400 Pavir.4NG057600 Pavir.4NG058100 Pavir.4NG058700 Pavir.4NG058800 Pavir.4NG059000 Pavir.4NG059100 Pavir.4NG059700 Pavir.4NG060000 Pavir.4NG062000 Pavir.4NG062100
Pavir.4NG062200 Pavir.4NG062600 Pavir.4NG062900 Pavir.4NG063400 Pavir.4NG063600 Pavir.4NG064100 Pavir.4NG064200 Pavir.4NG065100 Pavir.4NG065500 Pavir.4NG066500 Pavir.4NG066700 Pavir.4NG066900 Pavir.4NG067000 Pavir.4NG067500 Pavir.4NG068100 Pavir.4NG068700 Pavir.4NG069600 Pavir.4NG069700 Pavir.4NG069900 Pavir.4NG070800 Pavir.4NG072700 Pavir.4NG072900 Pavir.4NG073200 Pavir.4NG073300 Pavir.4NG073900
Pavir.4NG074400 Pavir.4NG074800 Pavir.4NG075500 Pavir.4NG076600 Pavir.4NG076700 Pavir.4NG076800 Pavir.4NG076900 Pavir.4NG077000 Pavir.4NG077100 Pavir.4NG077600 Pavir.4NG077800 Pavir.4NG077900 Pavir.4NG078000 Pavir.4NG078200 Pavir.4NG078600 Pavir.4NG078700 Pavir.4NG078800 Pavir.4NG078900 Pavir.4NG079000 Pavir.4NG079100 Pavir.4NG079200 Pavir.4NG079500 Pavir.4NG079700 Pavir.4NG079800 Pavir.4NG080200
Pavir.4NG081000 Pavir.4NG081700 Pavir.4NG083200 Pavir.4NG083300 Pavir.4NG083400 Pavir.4NG083500 Pavir.4NG083600 Pavir.4NG084300 Pavir.4NG084800 Pavir.4NG086000 Pavir.4NG086200 Pavir.4NG086300 Pavir.4NG087100 Pavir.4NG087800 Pavir.4NG087900 Pavir.4NG089100 Pavir.4NG089200 Pavir.4NG090100 Pavir.4NG090200 Pavir.4NG092300 Pavir.4NG092800 Pavir.4NG092900 Pavir.4NG093300 Pavir.4NG093400 Pavir.4NG094000
Pavir.4NG094700 Pavir.4NG095400 Pavir.4NG095700 Pavir.4NG097700 Pavir.4NG097800 Pavir.4NG098600 Pavir.4NG099200 Pavir.4NG099400 Pavir.4NG099500 Pavir.4NG099900 Pavir.4NG100400 Pavir.4NG103300 Pavir.4NG103500 Pavir.4NG104000 Pavir.4NG104100 Pavir.4NG104300 Pavir.4NG104500 Pavir.4NG106200 Pavir.4NG106400 Pavir.4NG107600 Pavir.4NG107800 Pavir.4NG108100 Pavir.4NG108600 Pavir.4NG108800 Pavir.4NG109400
Pavir.4NG109500 Pavir.4NG110100 Pavir.4NG110300 Pavir.4NG110400 Pavir.4NG110500 Pavir.4NG111200 Pavir.4NG111500 Pavir.4NG112100 Pavir.4NG112600 Pavir.4NG112700 Pavir.4NG113700 Pavir.4NG113800 Pavir.4NG114300 Pavir.4NG116000 Pavir.4NG116600 Pavir.4NG117200 Pavir.4NG118100 Pavir.4NG118400 Pavir.4NG118600 Pavir.4NG119400 Pavir.4NG119900 Pavir.4NG120100 Pavir.4NG121000 Pavir.4NG121200 Pavir.4NG121800
Pavir.4NG121900 Pavir.4NG122000 Pavir.4NG122100 Pavir.4NG122300 Pavir.4NG123300 Pavir.4NG124700 Pavir.4NG124800 Pavir.4NG125000 Pavir.4NG126700 Pavir.4NG128600 Pavir.4NG128900 Pavir.4NG129100 Pavir.4NG129200 Pavir.4NG131100 Pavir.4NG131600 Pavir.4NG131800 Pavir.4NG131900 Pavir.4NG132100 Pavir.4NG132500 Pavir.4NG132700 Pavir.4NG133700 Pavir.4NG134700 Pavir.4NG135100 Pavir.4NG135400 Pavir.4NG135500
Pavir.4NG135900 Pavir.4NG137200 Pavir.4NG137400 Pavir.4NG138500 Pavir.4NG139000 Pavir.4NG139400 Pavir.4NG139500 Pavir.4NG140300 Pavir.4NG141900 Pavir.4NG142800 Pavir.4NG142900 Pavir.4NG143400 Pavir.4NG143800 Pavir.4NG144100 Pavir.4NG146000 Pavir.4NG146100 Pavir.4NG146700 Pavir.4NG147000 Pavir.4NG147700 Pavir.4NG148500 Pavir.4NG148700 Pavir.4NG149300 Pavir.4NG149400 Pavir.4NG149600 Pavir.4NG150500
Pavir.4NG150900 Pavir.4NG151800 Pavir.4NG152200 Pavir.4NG152500 Pavir.4NG152800 Pavir.4NG152900 Pavir.4NG153200 Pavir.4NG153500 Pavir.4NG155500 Pavir.4NG155900 Pavir.4NG156300 Pavir.4NG156700 Pavir.4NG156900 Pavir.4NG157000 Pavir.4NG157900 Pavir.4NG158200 Pavir.4NG158300 Pavir.4NG158700 Pavir.4NG159800 Pavir.4NG161200 Pavir.4NG161300 Pavir.4NG161600 Pavir.4NG163100 Pavir.4NG163200 Pavir.4NG163400
Pavir.4NG163500 Pavir.4NG163600 Pavir.4NG164700 Pavir.4NG165400 Pavir.4NG166100 Pavir.4NG166500 Pavir.4NG166700 Pavir.4NG166900 Pavir.4NG167300 Pavir.4NG169100 Pavir.4NG169200 Pavir.4NG169400 Pavir.4NG170900 Pavir.4NG171700 Pavir.4NG173900 Pavir.4NG175100 Pavir.4NG176400 Pavir.4NG176700 Pavir.4NG180100 Pavir.4NG181000 Pavir.4NG181100 Pavir.4NG181200 Pavir.4NG181600 Pavir.4NG181700 Pavir.4NG184000
Pavir.4NG184200 Pavir.4NG184700 Pavir.4NG184900 Pavir.4NG185600 Pavir.4NG185700 Pavir.4NG186100 Pavir.4NG186200 Pavir.4NG186600 Pavir.4NG187200 Pavir.4NG187300 Pavir.4NG187400 Pavir.4NG187600 Pavir.4NG187700 Pavir.4NG187800 Pavir.4NG187900 Pavir.4NG188900 Pavir.4NG189000 Pavir.4NG189400 Pavir.4NG189500 Pavir.4NG189800 Pavir.4NG189900 Pavir.4NG190200 Pavir.4NG190300 Pavir.4NG190500 Pavir.4NG190600
Pavir.4NG190700 Pavir.4NG192000 Pavir.4NG192500 Pavir.4NG192700 Pavir.4NG192900 Pavir.4NG194900 Pavir.4NG195000 Pavir.4NG195200 Pavir.4NG195300 Pavir.4NG195800 Pavir.4NG196400 Pavir.4NG197500 Pavir.4NG198800 Pavir.4NG198900 Pavir.4NG199700 Pavir.4NG199900 Pavir.4NG200400 Pavir.4NG200700 Pavir.4NG202200 Pavir.4NG202900 Pavir.4NG203300 Pavir.4NG203500 Pavir.4NG203700 Pavir.4NG203800 Pavir.4NG204000
Pavir.4NG204100 Pavir.4NG204500 Pavir.4NG205700 Pavir.4NG205900 Pavir.4NG206200 Pavir.4NG207600 Pavir.4NG208900 Pavir.4NG210300 Pavir.4NG210900 Pavir.4NG211000 Pavir.4NG212200 Pavir.4NG212300 Pavir.4NG212900 Pavir.4NG213200 Pavir.4NG213300 Pavir.4NG213500 Pavir.4NG213900 Pavir.4NG214000 Pavir.4NG214200 Pavir.4NG214900 Pavir.4NG215100 Pavir.4NG215300 Pavir.4NG215400 Pavir.4NG216600 Pavir.4NG217100
Pavir.4NG217200 Pavir.4NG218000 Pavir.4NG218100 Pavir.4NG218300 Pavir.4NG218500 Pavir.4NG218900 Pavir.4NG221500 Pavir.4NG221700 Pavir.4NG221800 Pavir.4NG222700 Pavir.4NG224900 Pavir.4NG225600 Pavir.4NG226500 Pavir.4NG227200 Pavir.4NG228200 Pavir.4NG228400 Pavir.4NG229500 Pavir.4NG229900 Pavir.4NG230400 Pavir.4NG231000 Pavir.4NG233200 Pavir.4NG233800 Pavir.4NG233900 Pavir.4NG234200 Pavir.4NG235400
Pavir.4NG236800 Pavir.4NG237900 Pavir.4NG238200 Pavir.4NG239200 Pavir.4NG239600 Pavir.4NG240300 Pavir.4NG240500 Pavir.4NG240600 Pavir.4NG240900 Pavir.4NG241000 Pavir.4NG241100 Pavir.4NG241200 Pavir.4NG241700 Pavir.4NG241800 Pavir.4NG242000 Pavir.4NG242100 Pavir.4NG242200 Pavir.4NG242400 Pavir.4NG242800 Pavir.4NG242900 Pavir.4NG243000 Pavir.4NG243800 Pavir.4NG244600 Pavir.4NG245200 Pavir.4NG245400
Pavir.4NG245500 Pavir.4NG245900 Pavir.4NG246300 Pavir.4NG247200 Pavir.4NG247400 Pavir.4NG248000 Pavir.4NG248300 Pavir.4NG248700 Pavir.4NG249100 Pavir.4NG249900 Pavir.4NG250100 Pavir.4NG250700 Pavir.4NG251100 Pavir.4NG251200 Pavir.4NG251700 Pavir.4NG251800 Pavir.4NG251900 Pavir.4NG252200 Pavir.4NG252300 Pavir.4NG252900 Pavir.4NG253400 Pavir.4NG253600 Pavir.4NG254300 Pavir.4NG254700 Pavir.4NG254900
Pavir.4NG255400 Pavir.4NG255500 Pavir.4NG255700 Pavir.4NG255900 Pavir.4NG256000 Pavir.4NG256100 Pavir.4NG256800 Pavir.4NG257800 Pavir.4NG258700 Pavir.4NG260500 Pavir.4NG260600 Pavir.4NG261400 Pavir.4NG261800 Pavir.4NG261900 Pavir.4NG262000 Pavir.4NG262100 Pavir.4NG262500 Pavir.4NG262900 Pavir.4NG263300 Pavir.4NG263400 Pavir.4NG264400 Pavir.4NG265800 Pavir.4NG267000 Pavir.4NG267300 Pavir.4NG267400
Pavir.4NG267500 Pavir.4NG267600 Pavir.4NG268700 Pavir.4NG269100 Pavir.4NG269700 Pavir.4NG270200 Pavir.4NG270400 Pavir.4NG270500 Pavir.4NG270900 Pavir.4NG271100 Pavir.4NG271700 Pavir.4NG271900 Pavir.4NG272100 Pavir.4NG273900 Pavir.4NG274000 Pavir.4NG274400 Pavir.4NG274800 Pavir.4NG275000 Pavir.4NG275500 Pavir.4NG275600 Pavir.4NG275900 Pavir.4NG276200 Pavir.4NG276700 Pavir.4NG276800 Pavir.4NG277600
Pavir.4NG277800 Pavir.4NG277900 Pavir.4NG278900 Pavir.4NG279100 Pavir.4NG279300 Pavir.4NG279800 Pavir.4NG280800 Pavir.4NG280900 Pavir.4NG281400 Pavir.4NG281500 Pavir.4NG281600 Pavir.4NG281700 Pavir.4NG282000 Pavir.4NG282500 Pavir.4NG284200 Pavir.4NG284300 Pavir.4NG284400 Pavir.4NG284900 Pavir.4NG285100 Pavir.4NG286500 Pavir.4NG287200 Pavir.4NG287400 Pavir.4NG287500 Pavir.4NG288600 Pavir.4NG288700
Pavir.4NG289700 Pavir.4NG290500 Pavir.4NG290700 Pavir.4NG291300 Pavir.4NG291500 Pavir.4NG291700 Pavir.4NG291800 Pavir.4NG291900 Pavir.4NG292000 Pavir.4NG292400 Pavir.4NG292600 Pavir.4NG292900 Pavir.4NG293000 Pavir.4NG293200 Pavir.4NG293700 Pavir.4NG296600 Pavir.4NG296800 Pavir.4NG297300 Pavir.4NG297700 Pavir.4NG297900 Pavir.4NG298300 Pavir.4NG299700 Pavir.4NG300300 Pavir.4NG300500 Pavir.4NG301800
Pavir.4NG303100 Pavir.4NG305000 Pavir.4NG305200 Pavir.4NG306100 Pavir.4NG307200 Pavir.4NG308600 Pavir.4NG308800 Pavir.4NG309200 Pavir.4NG310900 Pavir.4NG311900 Pavir.4NG312000 Pavir.4NG312300 Pavir.4NG312500 Pavir.4NG312700 Pavir.4NG312800 Pavir.4NG313800 Pavir.4NG314100 Pavir.4NG315000 Pavir.4NG315600 Pavir.4NG316100 Pavir.4NG316700 Pavir.4NG317800 Pavir.4NG317900 Pavir.4NG318400 Pavir.4NG319300
Pavir.4NG319700 Pavir.4NG319900 Pavir.4NG321200 Pavir.4NG321500 Pavir.4NG321800 Pavir.4NG321900 Pavir.4NG322800 Pavir.4NG323000 Pavir.4NG323400 Pavir.4NG323800 Pavir.4NG324500 Pavir.4NG324600 Pavir.4NG325000 Pavir.4NG325100 Pavir.4NG327400 Pavir.4NG327600 Pavir.4NG328500 Pavir.4NG328600 Pavir.4NG328700 Pavir.4NG329100 Pavir.4NG329300 Pavir.4NG329400 Pavir.4NG330500 Pavir.4NG330600 Pavir.4NG330700
Pavir.4NG331300 Pavir.4NG331800 Pavir.4NG331900 Pavir.4NG332000 Pavir.4NG332300 Pavir.4NG332900 Pavir.4NG333100 Pavir.4NG333500 Pavir.4NG333700 Pavir.4NG335100 Pavir.4NG335700 Pavir.4NG336500 Pavir.4NG336800 Pavir.4NG337100 Pavir.4NG337400 Pavir.4NG338700 Pavir.4NG339500 Pavir.4NG342100 Pavir.4NG344500 Pavir.4NG346300 Pavir.5KG000300 Pavir.5KG001400 Pavir.5KG001800 Pavir.5KG003000 Pavir.5KG003400
Pavir.5KG003700 Pavir.5KG003800 Pavir.5KG003900 Pavir.5KG004400 Pavir.5KG004800 Pavir.5KG004900 Pavir.5KG005100 Pavir.5KG005300 Pavir.5KG006700 Pavir.5KG006800 Pavir.5KG007100 Pavir.5KG007700 Pavir.5KG008500 Pavir.5KG008600 Pavir.5KG009500 Pavir.5KG010100 Pavir.5KG010200 Pavir.5KG010800 Pavir.5KG010900 Pavir.5KG011400 Pavir.5KG011500 Pavir.5KG012600 Pavir.5KG013100 Pavir.5KG013500 Pavir.5KG013600
Pavir.5KG014200 Pavir.5KG014600 Pavir.5KG015700 Pavir.5KG015900 Pavir.5KG017900 Pavir.5KG019200 Pavir.5KG019900 Pavir.5KG021400 Pavir.5KG022700 Pavir.5KG023300 Pavir.5KG023600 Pavir.5KG025700 Pavir.5KG025800 Pavir.5KG025900 Pavir.5KG026200 Pavir.5KG027500 Pavir.5KG027600 Pavir.5KG028600 Pavir.5KG029100 Pavir.5KG029200 Pavir.5KG030000 Pavir.5KG030300 Pavir.5KG030400 Pavir.5KG030800 Pavir.5KG031600
Pavir.5KG031700 Pavir.5KG032800 Pavir.5KG033200 Pavir.5KG033500 Pavir.5KG034100 Pavir.5KG034600 Pavir.5KG035000 Pavir.5KG036200 Pavir.5KG038500 Pavir.5KG038600 Pavir.5KG038700 Pavir.5KG038800 Pavir.5KG038900 Pavir.5KG040000 Pavir.5KG040100 Pavir.5KG040700 Pavir.5KG041100 Pavir.5KG042000 Pavir.5KG043300 Pavir.5KG043900 Pavir.5KG044100 Pavir.5KG045000 Pavir.5KG045300 Pavir.5KG045500 Pavir.5KG045900
Pavir.5KG046000 Pavir.5KG046200 Pavir.5KG046300 Pavir.5KG047000 Pavir.5KG047300 Pavir.5KG047400 Pavir.5KG047800 Pavir.5KG048400 Pavir.5KG048700 Pavir.5KG048800 Pavir.5KG049300 Pavir.5KG049900 Pavir.5KG050600 Pavir.5KG050800 Pavir.5KG051200 Pavir.5KG051900 Pavir.5KG052000 Pavir.5KG052300 Pavir.5KG052500 Pavir.5KG052800 Pavir.5KG053200 Pavir.5KG053300 Pavir.5KG054000 Pavir.5KG055400 Pavir.5KG056100
Pavir.5KG056500 Pavir.5KG057400 Pavir.5KG058400 Pavir.5KG058800 Pavir.5KG058900 Pavir.5KG059000 Pavir.5KG059700 Pavir.5KG060600 Pavir.5KG061000 Pavir.5KG061200 Pavir.5KG061300 Pavir.5KG061800 Pavir.5KG061900 Pavir.5KG062100 Pavir.5KG062700 Pavir.5KG062900 Pavir.5KG063600 Pavir.5KG063700 Pavir.5KG064200 Pavir.5KG065500 Pavir.5KG065600 Pavir.5KG066300 Pavir.5KG066800 Pavir.5KG066900 Pavir.5KG067000
Pavir.5KG067800 Pavir.5KG068000 Pavir.5KG068400 Pavir.5KG068900 Pavir.5KG069000 Pavir.5KG069400 Pavir.5KG070900 Pavir.5KG071200 Pavir.5KG071300 Pavir.5KG071400 Pavir.5KG071900 Pavir.5KG072000 Pavir.5KG073200 Pavir.5KG074300 Pavir.5KG074700 Pavir.5KG074800 Pavir.5KG075000 Pavir.5KG075300 Pavir.5KG075600 Pavir.5KG076000 Pavir.5KG076300 Pavir.5KG079900 Pavir.5KG080200 Pavir.5KG080300 Pavir.5KG080700
Pavir.5KG080800 Pavir.5KG081000 Pavir.5KG081600 Pavir.5KG082300 Pavir.5KG082400 Pavir.5KG083600 Pavir.5KG083700 Pavir.5KG083800 Pavir.5KG084700 Pavir.5KG085200 Pavir.5KG085300 Pavir.5KG085400 Pavir.5KG085500 Pavir.5KG086400 Pavir.5KG086600 Pavir.5KG086900 Pavir.5KG087500 Pavir.5KG087800 Pavir.5KG087900 Pavir.5KG089600 Pavir.5KG090100 Pavir.5KG090500 Pavir.5KG090800 Pavir.5KG091500 Pavir.5KG092100
Pavir.5KG092400 Pavir.5KG092900 Pavir.5KG093300 Pavir.5KG093500 Pavir.5KG095500 Pavir.5KG095900 Pavir.5KG096000 Pavir.5KG096300 Pavir.5KG096400 Pavir.5KG096500 Pavir.5KG096600 Pavir.5KG097300 Pavir.5KG097500 Pavir.5KG097600 Pavir.5KG097900 Pavir.5KG098000 Pavir.5KG099100 Pavir.5KG099400 Pavir.5KG099900 Pavir.5KG100700 Pavir.5KG102100 Pavir.5KG103000 Pavir.5KG104200 Pavir.5KG105500 Pavir.5KG106200
Pavir.5KG107700 Pavir.5KG107800 Pavir.5KG109500 Pavir.5KG110200 Pavir.5KG110300 Pavir.5KG111700 Pavir.5KG112700 Pavir.5KG112900 Pavir.5KG113000 Pavir.5KG114200 Pavir.5KG114900 Pavir.5KG115000 Pavir.5KG116200 Pavir.5KG116500 Pavir.5KG118700 Pavir.5KG118900 Pavir.5KG119800 Pavir.5KG120000 Pavir.5KG121900 Pavir.5KG123200 Pavir.5KG123400 Pavir.5KG123900 Pavir.5KG124800 Pavir.5KG124900 Pavir.5KG125300
Pavir.5KG125400 Pavir.5KG125500 Pavir.5KG125700 Pavir.5KG125900 Pavir.5KG126600 Pavir.5KG126900 Pavir.5KG127900 Pavir.5KG128400 Pavir.5KG128600 Pavir.5KG129200 Pavir.5KG129600 Pavir.5KG129700 Pavir.5KG129800 Pavir.5KG129900 Pavir.5KG130600 Pavir.5KG131300 Pavir.5KG132200 Pavir.5KG132500 Pavir.5KG134800 Pavir.5KG135200 Pavir.5KG135400 Pavir.5KG135600 Pavir.5KG135800 Pavir.5KG137300 Pavir.5KG138100
Pavir.5KG138600 Pavir.5KG139000 Pavir.5KG139200 Pavir.5KG139600 Pavir.5KG140900 Pavir.5KG141000 Pavir.5KG141600 Pavir.5KG141700 Pavir.5KG142900 Pavir.5KG143300 Pavir.5KG144800 Pavir.5KG145000 Pavir.5KG145400 Pavir.5KG146000 Pavir.5KG146100 Pavir.5KG146600 Pavir.5KG147100 Pavir.5KG147200 Pavir.5KG148500 Pavir.5KG150000 Pavir.5KG150800 Pavir.5KG151900 Pavir.5KG152000 Pavir.5KG153100 Pavir.5KG154000

Regulon: Pavir.1NG506500 targets
